One carbon pool by folate in Flavobacterium frigidarium
Subsystem of Flavobacterium_frigidarium_A3_bc50_testmultiplegenomes (TheMEMOLab/SalmonMicrobialGenomeAtlas_SMGA), a genome-scale metabolic model of Flavobacterium frigidarium. It holds 8 reactions and 6 genes.
The model file names no subsystems; reactions are grouped by the subsystem or pathway that their identifiers have in BiGG, VMH, KEGG or MetaCyc, so a group may be only a fragment of its pathway.

1. 5 6 7 8 tetrahydrofolate NADP plus oxidoreductase, EC 1.5.1.3
   NADP+ + 5,6,7,8-Tetrahydrofolate <=> H+ + NADPH + 7,8-Dihydrofolate  (cytosol)
   Genes: Flavobacterium_frigidarium_A3_bc50__testmultiplegenomes.RAST.CDS.593

2. dihydrofolate NADP plus oxidoreductase, EC 1.5.1.3
   NADP+ + 7,8-Dihydrofolate <=> H+ + NADPH + Folate  (cytosol)
   Genes: Flavobacterium_frigidarium_A3_bc50__testmultiplegenomes.RAST.CDS.593

3. 5 methyltetrahydrofolate NADP plus oxidoreductase, EC 1.5.1.20
   NADP+ + 5-Methyltetrahydrofolate <=> H+ + NADPH + 5,10-Methylenetetrahydrofolate  (cytosol)
   Genes: Flavobacterium_frigidarium_A3_bc50__testmultiplegenomes.RAST.CDS.626

4. 5 10 methylenetetrahydrofolate NADP plus oxidoreductase, EC 1.5.1.5
   NADP+ + 5,10-Methylenetetrahydrofolate <=> NADPH + 5,10-Methenyltetrahydrofolate  (cytosol)
   Genes: Flavobacterium_frigidarium_A3_bc50__testmultiplegenomes.RAST.CDS.836

5. 5 10 Methenyltetrahydrofolate 5 hydrolase decyclizing, EC 3.5.4.9
   H2O + 5,10-Methenyltetrahydrofolate <=> H+ + 10-Formyltetrahydrofolate  (cytosol)
   Genes: Flavobacterium_frigidarium_A3_bc50__testmultiplegenomes.RAST.CDS.836

6. S Aminomethyldihydrolipoylprotein 6S tetrahydrofolate aminomethyltransferase ammonia forming, EC 2.1.2.10
   H2O + 5,10-Methenyltetrahydrofolate <=> H+ + 5-Formyltetrahydrofolate  (cytosol)
   Genes: Flavobacterium_frigidarium_A3_bc50__testmultiplegenomes.RAST.CDS.1453

7. 5 Formyltetrahydrofolate cyclo ligase ADP forming, EC 6.3.3.2
   ATP + 5-Formyltetrahydrofolate => ADP + Phosphate + 5,10-Methenyltetrahydrofolate  (cytosol)
   Genes: Flavobacterium_frigidarium_A3_bc50__testmultiplegenomes.RAST.CDS.10

8. R04326, EC 2.1.2.2
   2 H+ + 5,6,7,8-Tetrahydrofolate + N2-Formyl-N1-(5-phospho-D-ribosyl)glycinamide <=> H2O + 5,10-Methenyltetrahydrofolate + N1-(5-Phospho-D-ribosyl)glycinamide  (cytosol)
   Genes: Flavobacterium_frigidarium_A3_bc50__testmultiplegenomes.RAST.CDS.3319